L-threonine biosynthesis in Amanita thiersii Skay4041

Class: Amino-acid biosynthesis. Proteins placed by automatic annotation (unreviewed entries).

Sub-pathway: L-threonine from L-aspartate
Step 2 of 5: aspartate-semialdehyde dehydrogenase (EC 1.2.1.11). Genes: AMATHDRAFT_148648 (A0A2A9NL53)
  L-aspartate 4-semialdehyde + phosphate + NADP(+) = 4-phospho-L-aspartate + NADPH + H(+) [RHEA:24284]
Step 3 of 5: homoserine dehydrogenase (EC 1.1.1.3). Genes: AMATHDRAFT_62204 (A0A2A9NFY4)
  L-homoserine + NADP(+) = L-aspartate 4-semialdehyde + NADPH + H(+) [RHEA:15761]
Step 4 of 5: homoserine kinase (EC 2.7.1.39). Genes: AMATHDRAFT_134155 (A0A2A9NVX4)
  L-homoserine + ATP = O-phospho-L-homoserine + ADP + H(+) [RHEA:13985]

Not placed at a step:
Other members. Genes: AMATHDRAFT_137415 (A0A2A9NTM5)
